# Nrbp2
Organism: Mus musculus (translated from human by orthology)
Identifier: Q91V36
Protein name: Nuclear receptor-binding protein 2

Regulation collected from pathway and interaction resources:
- Binding partners, no direction known: Tsc22d4 [HINT, IntAct; PMID 32707033, 33961781, 25416956]